Organism: Chamaesiphon polymorphus CCALA 037. Proteins placed by automatic annotation (unreviewed entries).

Sub-pathway: L-histidine from 5-phospho-alpha-D-ribose 1-diphosphate
Step 3 of 9: phosphoribosyl-AMP cyclohydrolase (EC 3.5.4.19); phosphoribosyl-ATP diphosphatase (EC 3.6.1.31). Genes: hisI (C7B77_23055, A0A2T1FZ30)
  1-(5-phospho-beta-D-ribosyl)-5'-AMP + H2O = 1-(5-phospho-beta-D-ribosyl)-5-[(5-phospho-beta-D-ribosylamino)methylideneamino]imidazole-4-carboxamide [RHEA:20049]
  1-(5-phospho-beta-D-ribosyl)-ATP + H2O = 1-(5-phospho-beta-D-ribosyl)-5'-AMP + diphosphate + H(+) [RHEA:22828]
Step 4 of 9: 1-(5-phosphoribosyl)-5-[(5-phosphoribosylamino)methylideneamino]imidazole-4-carboxamide isomerase (EC 5.3.1.16). Genes: hisA (C7B77_07770, A0A2T1GIZ2)
  1-(5-phospho-beta-D-ribosyl)-5-[(5-phospho-beta-D-ribosylamino)methylideneamino]imidazole-4-carboxamide = 5-[(5-phospho-1-deoxy-D-ribulos-1-ylimino)methylamino]-1-(5-phospho-beta-D-ribosyl)imidazole-4-carboxamide [RHEA:15469]
Step 5 of 9: imidazole glycerol-phosphate synthase (EC 4.3.2.10). Genes: hisF (C7B77_26025, A0A2T1FFH2)
  5-[(5-phospho-1-deoxy-D-ribulos-1-ylimino)methylamino]-1-(5-phospho-beta-D-ribosyl)imidazole-4-carboxamide + L-glutamine = D-erythro-1-(imidazol-4-yl)glycerol 3-phosphate + 5-amino-1-(5-phospho-beta-D-ribosyl)imidazole-4-carboxamide + L-glutamate + H(+) [RHEA:24793]
Step 5 of 9: imidazole glycerol-phosphate synthase (EC 4.3.2.10); glutaminase (EC 3.5.1.2). Genes: hisH (C7B77_25125, A0A2T1FKU0)
  5-[(5-phospho-1-deoxy-D-ribulos-1-ylimino)methylamino]-1-(5-phospho-beta-D-ribosyl)imidazole-4-carboxamide + L-glutamine = D-erythro-1-(imidazol-4-yl)glycerol 3-phosphate + 5-amino-1-(5-phospho-beta-D-ribosyl)imidazole-4-carboxamide + L-glutamate + H(+) [RHEA:24793]
  L-glutamine + H2O = L-glutamate + NH4(+) [RHEA:15889]
Step 6 of 9: imidazoleglycerol-phosphate dehydratase (EC 4.2.1.19). Genes: hisB (C7B77_11155, A0A2T1GG78)
  D-erythro-1-(imidazol-4-yl)glycerol 3-phosphate = 3-(imidazol-4-yl)-2-oxopropyl phosphate + H2O [RHEA:11040]
Step 7 of 9: histidinol-phosphate transaminase (EC 2.6.1.9). Genes: hisC (C7B77_21680, A0A2T1G2A8)
  L-histidinol phosphate + 2-oxoglutarate = 3-(imidazol-4-yl)-2-oxopropyl phosphate + L-glutamate [RHEA:23744]
Step 9 of 9: histidinol dehydrogenase (EC 1.1.1.23). Genes: hisD (C7B77_14870, A0A2T1GDB9)
  L-histidinol + 2 NAD(+) + H2O = L-histidine + 2 NADH + 3 H(+) [RHEA:20641]

Not placed at a step:
Other members. Genes: hisZ (C7B77_28120, A0A2T1F6L5)

Pathway: L-histidine biosynthesis (amino-acid biosynthesis) in Chamaesiphon polymorphus CCALA 037.
